Organism: Brachypodium distachyon
Source: MapMan bin assignment (PLAZA 5.0)

Genes assigned to this bin (1):
- LOC100845707 (uncharacterized LOC100845707)

MapMan bin: Multi-process regulation > RAM (Regulation of Ace2 and Morphogenesis) signalling > scaffold component (FRY)
Identifier: 27.12.5
Parent bin: Multi-process regulation > RAM (Regulation of Ace2 and Morphogenesis) signalling
